# Vesicle trafficking > post-Golgi trafficking > target membrane fusion > membrane fusion complexes > Qc-type SNARE components > SYP7-group component

Organism: Tripterygium wilfordii
Source: MapMan bin assignment (PLAZA 5.0)

Genes assigned to this bin (4):
TWI14G0517 TWI31G1120 TWI74G1429 TWI79G0575

Identifier: 22.3.5.1.4.3
Parent bin: Vesicle trafficking > post-Golgi trafficking > target membrane fusion > membrane fusion complexes > Qc-type SNARE components
